A KEGG organism pathway
Organism: Klebsiella grimontii (Prokaryotes > Bacteria > Enterobacteria > Klebsiella)
The steps and any description are KEGG's general ones. This genome's genes are matched to them by orthology.

## Reaction sequence 1
1) D-Galactose <=> alpha-D-Galactose (R10619, EC 5.1.3.3). Catalysed by aldose 1-epimerase: galM (JJJ10_19365).
2) alpha-D-Galactose => alpha-D-Galactose 1-phosphate. ATP + alpha-D-Galactose <=> ADP + alpha-D-Galactose 1-phosphate (R01092, EC 2.7.1.6). Catalysed by galactokinase: galK (JJJ10_19360).
3) alpha-D-Galactose 1-phosphate + UDP-glucose <=> UDP-alpha-D-galactose + D-Glucose 1-phosphate. UDP-glucose + alpha-D-Galactose 1-phosphate <=> D-Glucose 1-phosphate + UDP-alpha-D-galactose (R00955, EC 2.7.7.12). Catalysed by UDPglucose--hexose-1-phosphate uridylyltransferase: galT (JJJ10_19355).
4) UDP-alpha-D-galactose <=> UDP-glucose. UDP-glucose <=> UDP-alpha-D-galactose (R00291, EC 5.1.3.2). Catalysed by UDP-glucose 4-epimerase: galE (JJJ10_19350).

## Reaction sequence 2
1) D-Galactonate => 2-Dehydro-3-deoxy-D-galactonate. D-Galactonate <=> 2-Dehydro-3-deoxy-D-galactonate + H2O (R03033, EC 4.2.1.6). Catalysed by galactonate dehydratase: dgoD (JJJ10_00055).
2) 2-Dehydro-3-deoxy-D-galactonate => 2-Dehydro-3-deoxy-6-phospho-D-galactonate. ATP + 2-Dehydro-3-deoxy-D-galactonate <=> ADP + 2-Dehydro-3-deoxy-6-phospho-D-galactonate (R03387, EC 2.7.1.58). Catalysed by 2-dehydro-3-deoxygalactonokinase: JJJ10_00045, JJJ10_24175.
3) 2-Dehydro-3-deoxy-6-phospho-D-galactonate => D-Glyceraldehyde 3-phosphate. 2-Dehydro-3-deoxy-6-phospho-D-galactonate <=> Pyruvate + D-Glyceraldehyde 3-phosphate (R01064, EC 4.1.2.21). Catalysed by 2-dehydro-3-deoxyphosphogalactonate aldolase: JJJ10_00050, JJJ10_24170.
4) D-Glyceraldehyde 3-phosphate => 3-Phospho-D-glyceroyl phosphate. D-Glyceraldehyde 3-phosphate + Orthophosphate + NAD+ <=> 3-Phospho-D-glyceroyl phosphate + NADH + H+ (R01061, EC 1.2.1.12). Catalysed by glyceraldehyde 3-phosphate dehydrogenase (phosphorylating): gap (JJJ10_15140), gap (JJJ10_15360), gapA (JJJ10_16540).
5) 3-Phospho-D-glyceroyl phosphate => 3-Phospho-D-glycerate. ATP + 3-Phospho-D-glycerate <=> ADP + 3-Phospho-D-glyceroyl phosphate (R01512, EC 2.7.2.3). Catalysed by phosphoglycerate kinase: pgk (JJJ10_04590).

## Further reactions
* UDP-alpha-D-galactose <=> UDP-alpha-D-galactofuranose (R00505, EC 5.4.99.9). Catalysed by UDP-galactopyranose mutase: glf (JJJ10_09350).
* D-Tagatose <=> D-Tagatose 6-phosphate. ATP + D-Tagatose <=> ADP + D-Tagatose 6-phosphate (R02927, EC 2.7.1.101). Catalysed by tagatose kinase: JJJ10_03135.
* D-Tagatose 6-phosphate <=> D-Tagatose 1,6-bisphosphate. D-Tagatose 6-phosphate + ATP <=> D-Tagatose 1,6-bisphosphate + ADP (R03236, EC 2.7.1.11). Catalysed by 6-phosphofructokinase 1: pfkA (JJJ10_27080), JJJ10_27315; 6-phosphofructokinase 2: pfkB (JJJ10_11815).
* D-Tagatose 1,6-bisphosphate <=> Glycerone phosphate + D-Glyceraldehyde 3-phosphate (R01069, EC 4.1.2.40). Catalysed by tagatose 1,6-diphosphate aldolase GatY/KbaY: JJJ10_03125; D-tagatose-1,6-bisphosphate aldolase subunit GatZ/KbaZ: gatZ (JJJ10_03105).
* D-Tagatose 6-phosphate <=> D-Tagatose 1,6-bisphosphate. CTP + D-Tagatose 6-phosphate <=> CDP + D-Tagatose 1,6-bisphosphate (R03237, EC 2.7.1.11). Catalysed by 6-phosphofructokinase 1: pfkA, JJJ10_27315; 6-phosphofructokinase 2: pfkB.
* D-Tagatose 6-phosphate <=> D-Tagatose 1,6-bisphosphate. UTP + D-Tagatose 6-phosphate <=> UDP + D-Tagatose 1,6-bisphosphate (R03238, EC 2.7.1.11). Catalysed by 6-phosphofructokinase 1: pfkA, JJJ10_27315; 6-phosphofructokinase 2: pfkB.
* D-Tagatose 6-phosphate <=> D-Tagatose 1,6-bisphosphate. ITP + D-Tagatose 6-phosphate <=> IDP + D-Tagatose 1,6-bisphosphate (R03239, EC 2.7.1.11). Catalysed by 6-phosphofructokinase 1: pfkA, JJJ10_27315; 6-phosphofructokinase 2: pfkB.
* Galactitol => Galactitol 1-phosphate. Galactitol + Protein N(pi)-phospho-L-histidine <=> Galactitol 1-phosphate + Protein histidine (R05570, EC 2.7.1.200). Catalysed by galactitol PTS system EIIA component: gatA (JJJ10_03100); galactitol PTS system EIIB component: gatB (JJJ10_03095); galactitol PTS system EIIC component: JJJ10_03090, JJJ10_13750.
* Galactitol 1-phosphate => D-Tagatose 6-phosphate. Galactitol 1-phosphate + NAD+ <=> D-Tagatose 6-phosphate + NADH + H+ (R05571, EC 1.1.1.251). Catalysed by galactitol-1-phosphate 5-dehydrogenase: gatD (JJJ10_03085).
* D-Galactose <=> D-Tagatose (R13545, EC 5.3.1.4). Catalysed by L-arabinose isomerase: araA (JJJ10_23500).
* Lactose => alpha-D-Glucose + D-Galactose. Lactose + H2O <=> alpha-D-Glucose + D-Galactose (R01678, EC 3.2.1.23). Catalysed by beta-galactosidase: JJJ10_13220.
* alpha-D-Glucose <=> alpha-D-Glucose 6-phosphate. ATP + alpha-D-Glucose <=> ADP + alpha-D-Glucose 6-phosphate (R01786, EC 2.7.1.2). Catalysed by glucokinase: glk (JJJ10_07830).
* Galactan => D-Galactose. Galactan + H2O <=> D-Galactose + Galactan (R01105, EC 3.2.1.23). Catalysed by beta-galactosidase: JJJ10_13220; beta-galactosidase: JJJ10_21290, JJJ10_25115.
* alpha-D-Galactosyl-(1->3)-1D-myo-inositol <=> D-Galactose + myo-Inositol. alpha-D-Galactosyl-(1->3)-1D-myo-inositol + H2O <=> myo-Inositol + D-Galactose (R01194, EC 3.2.1.22). Catalysed by alpha-galactosidase: JJJ10_17960; alpha-galactosidase: JJJ10_27240.
* Raffinose => Sucrose. Raffinose + H2O <=> D-Galactose + Sucrose (R01103, EC 3.2.1.22). Catalysed by alpha-galactosidase: JJJ10_17960; alpha-galactosidase: JJJ10_27240.
* Sucrose => D-Glucose + D-Fructose. Sucrose + H2O <=> D-Fructose + D-Glucose (R00801, EC 3.2.1.20, 3.2.1.26). Catalysed by alpha-glucosidase: JJJ10_18930, malZ (JJJ10_21740); beta-fructofuranosidase: JJJ10_05200, JJJ10_20715.
* Raffinose => Melibiose. Raffinose + H2O <=> Melibiose + D-Fructose (R02410, EC 3.2.1.26). Catalysed by beta-fructofuranosidase: JJJ10_05200, JJJ10_20715.
* Melibiose => D-Galactose + D-Glucose. Melibiose + H2O <=> D-Galactose + D-Glucose (R01101, EC 3.2.1.22). Catalysed by alpha-galactosidase: JJJ10_17960; alpha-galactosidase: JJJ10_27240.
* Stachyose => D-Galactose + Raffinose. Stachyose + H2O <=> Raffinose + D-Galactose (R03634, EC 3.2.1.22). Catalysed by alpha-galactosidase: JJJ10_17960; alpha-galactosidase: JJJ10_27240.
* Stachyose => D-Gal alpha 1->6D-Gal alpha 1->6D-Glucose. Stachyose + H2O <=> D-Gal alpha 1->6D-Gal alpha 1->6D-Glucose + D-Fructose (R03635, EC 3.2.1.26). Catalysed by beta-fructofuranosidase: JJJ10_05200, JJJ10_20715.
* D-Gal alpha 1->6D-Gal alpha 1->6D-Glucose => Melibiose + D-Galactose. D-Gal alpha 1->6D-Gal alpha 1->6D-Glucose + H2O <=> D-Galactose + Melibiose (R05549, EC 3.2.1.22). Catalysed by alpha-galactosidase: JJJ10_17960; alpha-galactosidase: JJJ10_27240.
* D-Glucose 1-phosphate <=> UDP-glucose. UTP + D-Glucose 1-phosphate <=> Diphosphate + UDP-glucose (R00289, EC 2.7.7.9). Catalysed by UTP--glucose-1-phosphate uridylyltransferase: galF (JJJ10_09225), galU (JJJ10_11725).
* D-Glucose 1-phosphate <=> alpha-D-Glucose 6-phosphate (R00959, EC 5.4.2.2). Catalysed by phosphoglucomutase: pgm (JJJ10_19770).
* 3-beta-D-Galactosyl-sn-glycerol <=> Glycerol + D-Galactose. 3-beta-D-Galactosyl-sn-glycerol + H2O <=> D-Galactose + Glycerol (R01104, EC 3.2.1.22). Catalysed by alpha-galactosidase: JJJ10_17960; alpha-galactosidase: JJJ10_27240.
* Epimelibiose <=> D-Mannose + D-Galactose. Epimelibiose + H2O <=> D-Mannose + D-Galactose (R01329, EC 3.2.1.22). Catalysed by alpha-galactosidase: JJJ10_17960; alpha-galactosidase: JJJ10_27240.
* Melibiitol <=> D-Sorbitol + D-Galactose. Melibiitol + H2O <=> D-Sorbitol + D-Galactose (R02926, EC 3.2.1.22). Catalysed by alpha-galactosidase: JJJ10_17960; alpha-galactosidase: JJJ10_27240.

## Compounds on the reference map, across all species
UDP-glucose; D-Glucose; UDP-alpha-D-galactose; D-Fructose 6-phosphate; Sucrose; D-Fructose; D-Glucose 1-phosphate; Glycerone phosphate; Glycerol; D-Glyceraldehyde 3-phosphate; D-Galactose; myo-Inositol; D-Mannose; Lactose; alpha-D-Glucose; alpha-D-Galactose 1-phosphate; Raffinose; D-Glyceraldehyde; alpha-D-Glucose 6-phosphate; D-Sorbitol; D-Tagatose; D-Galactonate; alpha-D-Galactose; D-Tagatose 6-phosphate; D-Galactose 6-phosphate; N-Acetyl-D-galactosamine; 2-Dehydro-3-deoxy-D-galactonate; alpha-D-Galactosyl-(1->3)-1D-myo-inositol; 2-Dehydro-3-deoxy-6-phospho-D-galactonate; Stachyose; Galactitol; D-Galactosamine; D-Galactono-1,5-lactone; D-Galactono-1,4-lactone; UDP-alpha-D-galactofuranose; D-Tagatose 1,6-bisphosphate; Lactose 6'-phosphate; Melibiitol; Epimelibiose; 3-beta-D-Galactosyl-sn-glycerol; Melibiose; D-Gal alpha 1->6D-Gal alpha 1->6D-Glucose; Galactan; Galactitol 1-phosphate; N-Acetyl-D-galactosamine 6-phosphate; D-Galactosamine 6-phosphate

Name of this pathway: Galactose metabolism - Klebsiella grimontii
KEGG pathway kgr00052
Class: Metabolism > Carbohydrate metabolism

## Modules complete in this genome
* Galactonate degradation, De Ley-Doudoroff pathway, galactonate => glycerate-3P (M00552)
* Galactose degradation, Leloir pathway, galactose => alpha-D-glucose-1P (M00632)
* UDP-Gal biosynthesis, Gal => UDP-Gal (M00554)
* UDP-Galf biosynthesis, UDP-Glc => UDP-Galf (M01004)

## Related pathways
* Glycolysis / Gluconeogenesis; Pentose phosphate pathway; Pentose and glucuronate interconversions; Fructose and mannose metabolism; Amino sugar and nucleotide sugar metabolism
